A KEGG organism pathway
Organism: Anabaenopsis elenkinii (Prokaryotes > Bacteria > Cyanobacteriota > Anabaenopsis)
Projected from a reference pathway through KEGG orthologs, so not all of it need apply to this organism.

[Reaction sequence 1]
Step 1: Acetyl-[acyl-carrier protein] + Malonyl-[acyl-carrier protein] => Acetoacetyl-[acp]. Acetyl-[acyl-carrier protein] + Malonyl-[acyl-carrier protein] <=> Acetoacetyl-[acp] + CO2 + Acyl-carrier protein (R04355, EC 2.3.1.179). Catalysed by 3-oxoacyl-[acyl-carrier-protein] synthase II: IM676_01065, fabF (IM676_17445).
Step 2: Acetoacetyl-[acp] <=> (3R)-3-Hydroxybutanoyl-[acyl-carrier protein]. (3R)-3-Hydroxybutanoyl-[acyl-carrier protein] + NADP+ <=> Acetoacetyl-[acp] + NADPH + H+ (R04533, EC 1.1.1.100). Catalysed by 3-oxoacyl-[acyl-carrier protein] reductase: fabG (IM676_14615).
Step 3: (3R)-3-Hydroxybutanoyl-[acyl-carrier protein] <=> But-2-enoyl-[acyl-carrier protein]. (3R)-3-Hydroxybutanoyl-[acyl-carrier protein] <=> But-2-enoyl-[acyl-carrier protein] + H2O (R04428, EC 4.2.1.59). Catalysed by 3-hydroxyacyl-[acyl-carrier-protein] dehydratase: fabZ (IM676_06550).
Step 4: But-2-enoyl-[acyl-carrier protein] <=> Butyryl-[acp]. Butyryl-[acp] + NAD+ <=> But-2-enoyl-[acyl-carrier protein] + NADH + H+ (R04429, EC 1.3.1.9). Catalysed by enoyl-[acyl-carrier protein] reductase I: fabI (IM676_19155). Alternatively: Butyryl-[acp] + NADP+ <=> But-2-enoyl-[acyl-carrier protein] + NADPH + H+ (R04430, EC 1.3.1.10). Catalysed by enoyl-[acyl-carrier protein] reductase I: fabI.
Step 5: Butyryl-[acp] + Malonyl-[acyl-carrier protein] => 3-Oxohexanoyl-[acp]. Butyryl-[acp] + Malonyl-[acyl-carrier protein] <=> 3-Oxohexanoyl-[acp] + CO2 + Acyl-carrier protein (R04952, EC 2.3.1.179). Catalysed by 3-oxoacyl-[acyl-carrier-protein] synthase II: IM676_01065, fabF.
Step 6: 3-Oxohexanoyl-[acp] <=> (3R)-3-Hydroxyhexanoyl-[acyl-carrier protein]. (3R)-3-Hydroxyhexanoyl-[acyl-carrier protein] + NADP+ <=> 3-Oxohexanoyl-[acp] + NADPH + H+ (R04953, EC 1.1.1.100). Catalysed by 3-oxoacyl-[acyl-carrier protein] reductase: fabG.
Step 7: (3R)-3-Hydroxyhexanoyl-[acyl-carrier protein] <=> trans-Hex-2-enoyl-[acp]. (3R)-3-Hydroxyhexanoyl-[acyl-carrier protein] <=> trans-Hex-2-enoyl-[acp] + H2O (R04954, EC 4.2.1.59). Catalysed by 3-hydroxyacyl-[acyl-carrier-protein] dehydratase: fabZ.
Step 8: trans-Hex-2-enoyl-[acp] <=> Hexanoyl-[acp]. Hexanoyl-[acp] + NAD+ <=> trans-Hex-2-enoyl-[acp] + NADH + H+ (R04955, EC 1.3.1.9). Catalysed by enoyl-[acyl-carrier protein] reductase I: fabI. Alternatively: Hexanoyl-[acp] + NADP+ <=> trans-Hex-2-enoyl-[acp] + NADPH + H+ (R04956, EC 1.3.1.10). Catalysed by enoyl-[acyl-carrier protein] reductase I: fabI.
Step 9: Hexanoyl-[acp] + Malonyl-[acyl-carrier protein] => 3-Oxooctanoyl-[acp]. Hexanoyl-[acp] + Malonyl-[acyl-carrier protein] <=> 3-Oxooctanoyl-[acp] + CO2 + Acyl-carrier protein (R04957, EC 2.3.1.179). Catalysed by 3-oxoacyl-[acyl-carrier-protein] synthase II: IM676_01065, fabF.
Step 10: 3-Oxooctanoyl-[acp] <=> (3R)-3-Hydroxyoctanoyl-[acyl-carrier protein]. (3R)-3-Hydroxyoctanoyl-[acyl-carrier protein] + NADP+ <=> 3-Oxooctanoyl-[acp] + NADPH + H+ (R04536, EC 1.1.1.100). Catalysed by 3-oxoacyl-[acyl-carrier protein] reductase: fabG.
Step 11: (3R)-3-Hydroxyoctanoyl-[acyl-carrier protein] <=> trans-Oct-2-enoyl-[acp]. (3R)-3-Hydroxyoctanoyl-[acyl-carrier protein] <=> trans-Oct-2-enoyl-[acp] + H2O (R04537, EC 4.2.1.59). Catalysed by 3-hydroxyacyl-[acyl-carrier-protein] dehydratase: fabZ.
Step 12: trans-Oct-2-enoyl-[acp] <=> Octanoyl-[acp]. Octanoyl-[acp] + NAD+ <=> trans-Oct-2-enoyl-[acp] + NADH + H+ (R04958, EC 1.3.1.9). Catalysed by enoyl-[acyl-carrier protein] reductase I: fabI. Alternatively: Octanoyl-[acp] + NADP+ <=> trans-Oct-2-enoyl-[acp] + NADPH + H+ (R04959, EC 1.3.1.10). Catalysed by enoyl-[acyl-carrier protein] reductase I: fabI.
Step 13: Octanoyl-[acp] + Malonyl-[acyl-carrier protein] => 3-Oxodecanoyl-[acp]. Octanoyl-[acp] + Malonyl-[acyl-carrier protein] <=> 3-Oxodecanoyl-[acp] + CO2 + Acyl-carrier protein (R04960, EC 2.3.1.179). Catalysed by 3-oxoacyl-[acyl-carrier-protein] synthase II: IM676_01065, fabF.
Step 14: 3-Oxodecanoyl-[acp] <=> (3R)-3-Hydroxydecanoyl-[acyl-carrier protein]. (3R)-3-Hydroxydecanoyl-[acyl-carrier protein] + NADP+ <=> 3-Oxodecanoyl-[acp] + NADPH (R04534, EC 1.1.1.100). Catalysed by 3-oxoacyl-[acyl-carrier protein] reductase: fabG.
Step 15: (3R)-3-Hydroxydecanoyl-[acyl-carrier protein] <=> trans-Dec-2-enoyl-[acp]. (3R)-3-Hydroxydecanoyl-[acyl-carrier protein] <=> trans-Dec-2-enoyl-[acp] + H2O (R04535, EC 4.2.1.59). Catalysed by 3-hydroxyacyl-[acyl-carrier-protein] dehydratase: fabZ.
Step 16: trans-Dec-2-enoyl-[acp] <=> Decanoyl-[acp]. Decanoyl-[acp] + NAD+ <=> trans-Dec-2-enoyl-[acp] + NADH + H+ (R04961, EC 1.3.1.9). Catalysed by enoyl-[acyl-carrier protein] reductase I: fabI. Alternatively: Decanoyl-[acp] + NADP+ <=> trans-Dec-2-enoyl-[acp] + NADPH + H+ (R04962, EC 1.3.1.10). Catalysed by enoyl-[acyl-carrier protein] reductase I: fabI.
Step 17: Decanoyl-[acp] + Malonyl-[acyl-carrier protein] => 3-Oxododecanoyl-[acp]. Decanoyl-[acp] + Malonyl-[acyl-carrier protein] <=> 3-Oxododecanoyl-[acp] + CO2 + Acyl-carrier protein (R04963, EC 2.3.1.179). Catalysed by 3-oxoacyl-[acyl-carrier-protein] synthase II: IM676_01065, fabF.
Step 18: 3-Oxododecanoyl-[acp] <=> (3R)-3-Hydroxydodecanoyl-[acyl-carrier protein]. (3R)-3-Hydroxydodecanoyl-[acyl-carrier protein] + NADP+ <=> 3-Oxododecanoyl-[acp] + NADPH + H+ (R04964, EC 1.1.1.100). Catalysed by 3-oxoacyl-[acyl-carrier protein] reductase: fabG.
Step 19: (3R)-3-Hydroxydodecanoyl-[acyl-carrier protein] <=> trans-Dodec-2-enoyl-[acp]. (3R)-3-Hydroxydodecanoyl-[acyl-carrier protein] <=> trans-Dodec-2-enoyl-[acp] + H2O (R04965, EC 4.2.1.59). Catalysed by 3-hydroxyacyl-[acyl-carrier-protein] dehydratase: fabZ.
Step 20: trans-Dodec-2-enoyl-[acp] <=> Dodecanoyl-[acyl-carrier protein]. Dodecanoyl-[acyl-carrier protein] + NAD+ <=> trans-Dodec-2-enoyl-[acp] + NADH + H+ (R04724, EC 1.3.1.9). Catalysed by enoyl-[acyl-carrier protein] reductase I: fabI. Alternatively: Dodecanoyl-[acyl-carrier protein] + NADP+ <=> trans-Dodec-2-enoyl-[acp] + NADPH + H+ (R04725, EC 1.3.1.10). Catalysed by enoyl-[acyl-carrier protein] reductase I: fabI.
Step 21: Dodecanoyl-[acyl-carrier protein] + Malonyl-[acyl-carrier protein] => 3-Oxotetradecanoyl-[acp]. Dodecanoyl-[acyl-carrier protein] + Malonyl-[acyl-carrier protein] <=> 3-Oxotetradecanoyl-[acp] + CO2 + Acyl-carrier protein (R04726, EC 2.3.1.179). Catalysed by 3-oxoacyl-[acyl-carrier-protein] synthase II: IM676_01065, fabF.
Step 22: 3-Oxotetradecanoyl-[acp] <=> (3R)-3-Hydroxytetradecanoyl-[acyl-carrier protein]. (3R)-3-Hydroxytetradecanoyl-[acyl-carrier protein] + NADP+ <=> 3-Oxotetradecanoyl-[acp] + NADPH + H+ (R04566, EC 1.1.1.100). Catalysed by 3-oxoacyl-[acyl-carrier protein] reductase: fabG.
Step 23: (3R)-3-Hydroxytetradecanoyl-[acyl-carrier protein] <=> trans-Tetradec-2-enoyl-[acp]. (3R)-3-Hydroxytetradecanoyl-[acyl-carrier protein] <=> trans-Tetradec-2-enoyl-[acp] + H2O (R04568, EC 4.2.1.59). Catalysed by 3-hydroxyacyl-[acyl-carrier-protein] dehydratase: fabZ.
Step 24: trans-Tetradec-2-enoyl-[acp] <=> Tetradecanoyl-[acp]. Tetradecanoyl-[acp] + NAD+ <=> trans-Tetradec-2-enoyl-[acp] + NADH + H+ (R04966, EC 1.3.1.9). Catalysed by enoyl-[acyl-carrier protein] reductase I: fabI. Alternatively: Tetradecanoyl-[acp] + NADP+ <=> trans-Tetradec-2-enoyl-[acp] + NADPH + H+ (R04967, EC 1.3.1.10). Catalysed by enoyl-[acyl-carrier protein] reductase I: fabI.
Step 25: Tetradecanoyl-[acp] + Malonyl-[acyl-carrier protein] => 3-Oxohexadecanoyl-[acp]. Tetradecanoyl-[acp] + Malonyl-[acyl-carrier protein] <=> 3-Oxohexadecanoyl-[acp] + CO2 + Acyl-carrier protein (R04968, EC 2.3.1.179). Catalysed by 3-oxoacyl-[acyl-carrier-protein] synthase II: IM676_01065, fabF.
Step 26: 3-Oxohexadecanoyl-[acp] <=> (3R)-3-Hydroxypalmitoyl-[acyl-carrier protein]. (3R)-3-Hydroxypalmitoyl-[acyl-carrier protein] + NADP+ <=> 3-Oxohexadecanoyl-[acp] + NADPH + H+ (R04543, EC 1.1.1.100). Catalysed by 3-oxoacyl-[acyl-carrier protein] reductase: fabG.
Step 27: (3R)-3-Hydroxypalmitoyl-[acyl-carrier protein] <=> trans-Hexadec-2-enoyl-[acp]. (3R)-3-Hydroxypalmitoyl-[acyl-carrier protein] <=> trans-Hexadec-2-enoyl-[acp] + H2O (R04544, EC 4.2.1.59). Catalysed by 3-hydroxyacyl-[acyl-carrier-protein] dehydratase: fabZ.
Step 28: trans-Hexadec-2-enoyl-[acp] <=> Hexadecanoyl-[acp]. Hexadecanoyl-[acp] + NAD+ <=> trans-Hexadec-2-enoyl-[acp] + NADH + H+ (R04969, EC 1.3.1.9). Catalysed by enoyl-[acyl-carrier protein] reductase I: fabI. Alternatively: Hexadecanoyl-[acp] + NADP+ <=> trans-Hexadec-2-enoyl-[acp] + NADPH + H+ (R04970, EC 1.3.1.10). Catalysed by enoyl-[acyl-carrier protein] reductase I: fabI.

[Reaction sequence 2 (genes listed for only part of it)]
Step 1: Acetyl-CoA <=> Malonyl-CoA. ATP + Acetyl-CoA + HCO3- <=> ADP + Orthophosphate + Malonyl-CoA (R00742, EC 6.4.1.2). Catalysed by acetyl-CoA carboxylase, biotin carboxylase subunit: accC (IM676_13075); acetyl-CoA carboxylase carboxyl transferase subunit alpha: IM676_14765; acetyl-CoA carboxylase carboxyl transferase subunit beta: IM676_09570; acetyl-CoA carboxylase biotin carboxyl carrier protein: accB (IM676_15375).
Step 2: Malonyl-CoA => Malonyl-[acyl-carrier protein]. Malonyl-CoA + Acyl-carrier protein <=> CoA + Malonyl-[acyl-carrier protein] (R01626, EC 2.3.1.39). Catalysed by [acyl-carrier-protein] S-malonyltransferase: fabD (IM676_11715).
Step 3: From the substrate of step 1: Acetyl-CoA => Acetyl-[acyl-carrier protein]. Reaction R01624. No gene is listed for this step.
Step 4: Acetyl-[acyl-carrier protein] + Malonyl-[acyl-carrier protein] => Acetoacetyl-[acp]. Reaction R04355 (IM676_01065, fabF), as in step 1 of reaction sequence 1.
Alternative to steps 3-4: Acetyl-CoA + Malonyl-[acyl-carrier protein] => Acetoacetyl-[acp]. Acetyl-CoA + Malonyl-[acyl-carrier protein] <=> Acetoacetyl-[acp] + CoA + CO2 (R10707, EC 2.3.1.180). Catalysed by 3-oxoacyl-[acyl-carrier-protein] synthase III: IM676_11720.

[Further reactions]
Hexadecanoic acid => Palmitoyl-CoA. ATP + Hexadecanoic acid + CoA <=> AMP + Palmitoyl-CoA + Diphosphate (R01280, EC 6.2.1.3). Catalysed by long-chain-fatty-acid---CoA ligase: IM676_04960, IM676_05100.
Acyl-[acyl-carrier protein] + Malonyl-[acyl-carrier protein] => 3-Oxoacyl-[acyl-carrier protein]. Acyl-[acyl-carrier protein] + Malonyl-[acyl-carrier protein] <=> 3-Oxoacyl-[acyl-carrier protein] + CO2 + Acyl-carrier protein (R02768, EC 2.3.1.179). Catalysed by 3-oxoacyl-[acyl-carrier-protein] synthase II: IM676_01065, fabF.
3-Oxoacyl-[acyl-carrier protein] <=> (3R)-3-Hydroxyacyl-[acyl-carrier protein]. (3R)-3-Hydroxyacyl-[acyl-carrier protein] + NADP+ <=> 3-Oxoacyl-[acyl-carrier protein] + NADPH + H+ (R02767, EC 1.1.1.100). Catalysed by 3-oxoacyl-[acyl-carrier protein] reductase: fabG.
(3R)-3-Hydroxyacyl-[acyl-carrier protein] <=> trans-2,3-Dehydroacyl-[acyl-carrier protein]. (3R)-3-Hydroxyacyl-[acyl-carrier protein] <=> trans-2,3-Dehydroacyl-[acyl-carrier protein] + H2O (R10208, EC 4.2.1.59). Catalysed by 3-hydroxyacyl-[acyl-carrier-protein] dehydratase: fabZ.
trans-2,3-Dehydroacyl-[acyl-carrier protein] <=> Acyl-[acyl-carrier protein]. Acyl-[acyl-carrier protein] + NAD+ <=> trans-2,3-Dehydroacyl-[acyl-carrier protein] + NADH + H+ (R01403, EC 1.3.1.9). Catalysed by enoyl-[acyl-carrier protein] reductase I: fabI.
trans-2,3-Dehydroacyl-[acyl-carrier protein] <=> Acyl-[acyl-carrier protein]. Acyl-[acyl-carrier protein] + NADP+ <=> trans-2,3-Dehydroacyl-[acyl-carrier protein] + NADPH + H+ (R01404, EC 1.3.1.10). Catalysed by enoyl-[acyl-carrier protein] reductase I: fabI.
Hexadecanoyl-[acp] + Malonyl-[acyl-carrier protein] => 3-Oxostearoyl-[acp]. Hexadecanoyl-[acp] + Malonyl-[acyl-carrier protein] <=> 3-Oxostearoyl-[acp] + Acyl-carrier protein + CO2 (R07762, EC 2.3.1.179). Catalysed by 3-oxoacyl-[acyl-carrier-protein] synthase II: IM676_01065, fabF.
3-Oxostearoyl-[acp] <=> (3R)-3-Hydroxyoctadecanoyl-[acyl-carrier protein]. 3-Oxostearoyl-[acp] + NADPH + H+ <=> (3R)-3-Hydroxyoctadecanoyl-[acyl-carrier protein] + NADP+ (R07763, EC 1.1.1.100). Catalysed by 3-oxoacyl-[acyl-carrier protein] reductase: fabG.
(3R)-3-Hydroxyoctadecanoyl-[acyl-carrier protein] <=> (2E)-Octadecenoyl-[acp]. (3R)-3-Hydroxyoctadecanoyl-[acyl-carrier protein] <=> (2E)-Octadecenoyl-[acp] + H2O (R07764, EC 2.3.1.-, 4.2.1.-). Catalysed by 3-hydroxyacyl-[acyl-carrier-protein] dehydratase: fabZ.
(2E)-Octadecenoyl-[acp] <=> Octadecanoyl-[acyl-carrier protein]. (2E)-Octadecenoyl-[acp] + NADH + H+ <=> Octadecanoyl-[acyl-carrier protein] + NAD+ (R07765, EC 1.3.1.9). Catalysed by enoyl-[acyl-carrier protein] reductase I: fabI.
Long-chain fatty acid => Long-chain acyl-CoA. ATP + Long-chain fatty acid + CoA <=> AMP + Diphosphate + Long-chain acyl-CoA (R00390, EC 6.2.1.3). Catalysed by long-chain-fatty-acid---CoA ligase: IM676_04960, IM676_05100.

[Other genes on the map]
acpP (IM676_17440): acyl carrier protein [K02078]

This pathway is Fatty acid biosynthesis - Anabaenopsis elenkinii.
KEGG pathway aee00061
Class: Metabolism > Lipid metabolism

[Modules complete in this genome]
beta-Oxidation, acyl-CoA synthesis (M00086)
Fatty acid biosynthesis, initiation (M00082)
Fatty acid biosynthesis, elongation (M00083)
